EMBL GEMs Gallaecimonas xiamenensis 3 C 1: Glycolysis / Gluconeogenesis
Organism: Gallaecimonas xiamenensis 3 C 1
15 reactions and 18 genes.
The model file names no subsystems; reactions are grouped by the subsystem or pathway that their identifiers have in BiGG, VMH, KEGG or MetaCyc, so a group may be only a fragment of its pathway.

reaction | equation | compartment | EC | gene rule | PMID
ALCD2y: Alcohol dehydrogenase (ethanol, NADP) | Ethanol + Nicotinamide adenine dinucleotide phosphate <-> Acetaldehyde + H+ + Nicotinamide adenine dinucleotide phosphate - reduced | cytosol | 1.1.1.1, 1.1.1.184, 1.1.1.2 | WP_008483291.1 | -
ENO: Enolase | D-Glycerate 2-phosphate <-> H2O + Phosphoenolpyruvate | cytosol | 4.2.1.11 | WP_008485106.1 | -
PYK: Pyruvate kinase | ADP + H+ + Phosphoenolpyruvate -> ATP + Pyruvate | cytosol | 2.7.1.40 | WP_008482948.1 or WP_008484991.1 | -
LDH_L: L-lactate dehydrogenase | L-Lactate + Nicotinamide adenine dinucleotide <-> H+ + Nicotinamide adenine dinucleotide - reduced + Pyruvate | cytosol | 1.1.1.27 | - | -
PDH: Pyruvate dehydrogenase | Coenzyme A + Nicotinamide adenine dinucleotide + Pyruvate -> Acetyl-CoA + CO2 + Nicotinamide adenine dinucleotide - reduced | cytosol | 2.3.1.12 | WP_008485190.1 and WP_008485191.1 and WP_008485192.1 | -
PPS: Phosphoenolpyruvate synthase | ATP + H2O + Pyruvate -> AMP + 2 H+ + Phosphoenolpyruvate + Phosphate | cytosol | 2.7.9.2 | WP_008482262.1 | -
FBA: Fructose-bisphosphate aldolase | D-Fructose 1,6-bisphosphate <-> Dihydroxyacetone phosphate + Glyceraldehyde 3-phosphate | cytosol | 4.1.2.13 | WP_008486641.1 | -
TPI: Triose-phosphate isomerase | Dihydroxyacetone phosphate <-> Glyceraldehyde 3-phosphate | cytosol | 5.3.1.1 | WP_008485428.1 | -
F6PA: Fructose 6-phosphate aldolase | D-Fructose 6-phosphate <-> Dihydroxyacetone + Glyceraldehyde 3-phosphate | cytosol | 4.1.2 | - | -
GAPD: Glyceraldehyde-3-phosphate dehydrogenase | Glyceraldehyde 3-phosphate + Nicotinamide adenine dinucleotide + Phosphate <-> 3-Phospho-D-glyceroyl phosphate + H+ + Nicotinamide adenine dinucleotide - reduced | cytosol | 1.2.1.59 | WP_008482215.1 or WP_035480640.1 | -
PGK: Phosphoglycerate kinase | 3-Phospho-D-glycerate + ATP <-> 3-Phospho-D-glyceroyl phosphate + ADP | cytosol | 2.7.2.3 | WP_008486640.1 | -
FBP: Fructose-bisphosphatase | D-Fructose 1,6-bisphosphate + H2O -> D-Fructose 6-phosphate + Phosphate | cytosol | 3.1.3.11 | WP_008484579.1 | -
PGI: Glucose-6-phosphate isomerase | D-Glucose 6-phosphate <-> D-Fructose 6-phosphate | cytosol | 5.3.1.9 | WP_008484189.1 | -
HEX1: Hexokinase (D-glucose:ATP) | ATP + D-Glucose -> ADP + D-Glucose 6-phosphate + H+ | cytosol | 2.7.1.2 | WP_008482846.1 | -
PGM: Phosphoglycerate mutase | D-Glycerate 2-phosphate <-> 3-Phospho-D-glycerate | cytosol | 5.4.2.12 | WP_008484301.1 or WP_008484728.1 | -